AGORA2 Vibrio fluvialis PG41: Purine synthesis
Organism: Vibrio fluvialis PG41
13 reactions and 14 genes.

reaction | equation | compartment | EC | gene rule | PMID
ADSL1r: adenylsuccinate lyase | N6-(1,2-Dicarboxyethyl)-AMP <-> AMP + Fumarate | cytosol | 4.3.2.2 | ((g.210314.CDS.2802)) or ((g.210314.CDS.2802)) | -
ADSL2r: adenylosuccinate lyase | (S)-2-[5-Amino-1-(5-phospho-D-ribosyl)imidazole-4-carboxamido]succinate <-> 5-Amino-1-(5-Phospho-D-ribosyl)imidazole-4-carboxamide + Fumarate | cytosol | 4.3.2.2 | ((g.210314.CDS.2802)) or ((g.210314.CDS.2802)) | -
AICART: Phosphoribosylaminoimidazolecarboxamide Formyltransferase | 10-Formyltetrahydrofolate + 5-Amino-1-(5-Phospho-D-ribosyl)imidazole-4-carboxamide <-> 5-Formamido-1-(5-phospho-D-ribosyl)imidazole-4-carboxamide + 5,6,7,8-Tetrahydrofolate | cytosol | 2.1.2.3 | (g.210314.CDS.4152) and (g.210314.CDS.4152) | -
IMPC: IMP Cyclohydrolase | Water + IMP <-> 5-Formamido-1-(5-phospho-D-ribosyl)imidazole-4-carboxamide | cytosol | 2.1.2.3, 3.5.4.10 | (g.210314.CDS.4152) and (g.210314.CDS.4152) | -
GLUPRT: Glutamine Phosphoribosyldiphosphate Amidotransferase | L-glutamine + Water + 5-Phospho-alpha-D-ribose 1-diphosphate -> L-glutamate + Diphosphate + 5-Phospho-beta-D-ribosylamine | cytosol | 2.4.2.14 | ((g.210314.CDS.54)) or ((g.210314.CDS.206)) | -
PRAGS: phosphoribosylglycinamide synthetase | ATP + Glycine + 5-Phospho-beta-D-ribosylamine -> ADP + N1-(5-Phospho-D-ribosyl)glycinamide + proton + hydrogenphosphate | cytosol | 6.3.4.13 | g.210314.CDS.4049 | -
GARFTi: phosphoribosylglycinamide formyltransferase, irreversible | 10-Formyltetrahydrofolate + N1-(5-Phospho-D-ribosyl)glycinamide -> N2-Formyl-N1-(5-phospho-D-ribosyl)glycinamide + proton + 5,6,7,8-Tetrahydrofolate | cytosol | 2.1.2.2 | ((g.210314.CDS.3320)) or ((g.210314.CDS.3320)) | -
PRFGS: Phosphoribosylformylglycinamidine Synthase | ATP + N2-Formyl-N1-(5-phospho-D-ribosyl)glycinamide + L-glutamine + Water -> ADP + 2-(Formamido)-N1-(5-phospho-D-ribosyl)acetamidine + L-glutamate + proton + hydrogenphosphate | cytosol | 6.3.5.3 | (g.210314.CDS.164) and (g.210314.CDS.164) | -
PRAIS: phosphoribosylaminoimidazole synthase | ATP + 2-(Formamido)-N1-(5-phospho-D-ribosyl)acetamidine -> ADP + 5-amino-1-(5-phospho-D-ribosyl)imidazole + 2 proton + hydrogenphosphate | cytosol | 6.3.3.1 | ((g.210314.CDS.3614)) or ((g.210314.CDS.3614)) | -
AIRC4: Phosphoribosylaminoimidazole carboxylase | 5-amino-1-(5-phospho-D-ribosyl)imidazole + ATP + Bicarbonate -> 5-amino-1-(5-phospho-D-ribosyl)imidazole-4-carboxylate + ADP + proton + hydrogenphosphate | cytosol | 4.1.1.21 | (g.210314.CDS.4637) and (g.210314.CDS.4356) | -
PRASCSi: phosphoribosylaminoimidazolesuccinocarboxamide synthase | 5-amino-1-(5-phospho-D-ribosyl)imidazole-4-carboxylate + L-aspartate + ATP -> (S)-2-[5-Amino-1-(5-phospho-D-ribosyl)imidazole-4-carboxamido]succinate + ADP + proton + hydrogenphosphate | cytosol | 6.3.2.6 | ((g.210314.CDS.992)) or ((g.210314.CDS.3614)) | -
GART: GAR transformylase-T | ATP + Formate + N1-(5-Phospho-D-ribosyl)glycinamide -> ADP + N2-Formyl-N1-(5-phospho-D-ribosyl)glycinamide + proton + hydrogenphosphate | cytosol | 2.1.2.- | g.210314.CDS.281 | -
INSK: Insosine Kinase | ATP + Inosine -> ADP + proton + IMP | cytosol | 2.7.1.73 | g.210314.CDS.2345 or g.210314.CDS.1616 | -